A KEGG organism pathway
Organism: Chryseobacterium suipulveris (Prokaryotes > Bacteria > Bacteroidota > Chryseobacterium)
The steps and any description are KEGG's general ones. This genome's genes are matched to them by orthology.
Only part of this genome's gene assignments is listed here.

Reactions
Succinate + Quinone => Fumarate + Hydroquinone. Quinone + Succinate <=> Hydroquinone + Fumarate (R02164, EC 1.3.5.1). Catalysed by succinate dehydrogenase flavoprotein subunit: MTP09_12235; succinate dehydrogenase iron-sulfur subunit: MTP09_12230.
Ubiquinone + NADH + H+ => Ubiquinol + NAD+. Ubiquinone + NADH + H+ + 4 H+ <=> Ubiquinol + NAD+ + 4 H+ (R11945, EC 7.1.1.2). Catalysed by NADH-quinone oxidoreductase subunit A: MTP09_09630; NADH-quinone oxidoreductase subunit B: MTP09_09635; NADH-quinone oxidoreductase subunit C: MTP09_09640; NADH-quinone oxidoreductase subunit D: MTP09_09645; NADH-quinone oxidoreductase subunit E: MTP09_09650; NADH-quinone oxidoreductase subunit F: nuoF (MTP09_09655); NADH-quinone oxidoreductase subunit G: MTP09_09665; NADH-quinone oxidoreductase subunit H: nuoH (MTP09_09670); NADH-quinone oxidoreductase subunit I: MTP09_09675; NADH-quinone oxidoreductase subunit J: MTP09_09680; NADH-quinone oxidoreductase subunit K: nuoK (MTP09_09685); NADH-quinone oxidoreductase subunit L: nuoL (MTP09_09690); NADH-quinone oxidoreductase subunit M: MTP09_09695.

Other genes on the map
MTP09_10725: cbb3-type cytochrome c oxidase subunit I [K00404; EC 7.1.1.9]
ppk1 (MTP09_11115): polyphosphate kinase 1 [K00937; EC 2.7.4.1]
MTP09_08340: inorganic pyrophosphatase [K01507; EC 3.6.1.1]
atpB (MTP09_05335): F-type H+-transporting ATPase subunit a [K02108]
atpF (MTP09_05345): F-type H+-transporting ATPase subunit b [K02109]
atpE (MTP09_05340): F-type H+-transporting ATPase subunit c [K02110]
atpA (MTP09_05355): F0F1 ATP synthase subunit alpha [K02111; EC 7.1.2.2, 7.2.2.1]
atpD (MTP09_08230): F0F1 ATP synthase subunit beta [K02112; EC 7.1.2.2, 7.2.2.1]
atpH (MTP09_05350): F-type H+-transporting ATPase subunit delta [K02113]
MTP09_08225: F0F1 ATP synthase subunit epsilon [K02114]
atpG (MTP09_05360): F-type H+-transporting ATPase subunit gamma [K02115]
MTP09_03630: NAD(P)/FAD-dependent oxidoreductase [K03885; EC 1.6.5.9]
MTP09_13820: NAD(P)/FAD-dependent oxidoreductase [K03885; EC 1.6.5.9]
ccoN (MTP09_13460): cytochrome-c oxidase, cbb3-type subunit I [K15862; EC 7.1.1.9]

This pathway is Oxidative phosphorylation - Chryseobacterium suipulveris.
KEGG pathway csup00190
Class: Metabolism > Energy metabolism

Modules complete in this genome
F-type ATPase, prokaryotes and chloroplasts (M00157)
